A pathway in Mus musculus.

Steps of the pathway (the order is not curated; it follows the arrows of the diagram):
1. Heparan sulfate biosynthesis -> Heparan sulfate (dashed line)
2. Heparan sulfate => (GlcA)2 (GlcN)1 (GlcNAc)1 (LIdoA)1 (S)4 (catalysed by (Hpse, Hpse2))
3. (GlcA)2 (GlcN)1 (GlcNAc)1 (LIdoA)1 (S)4 => (GlcA)2 (GlcN)1 (GlcNAc)1 (LIdoA)1 (S)3 (catalysed by Ids)
4. (GlcA)2 (GlcN)1 (GlcNAc)1 (LIdoA)1 (S)3 => (GlcA)2 (GlcN)1 (GlcNAc)1 (S)3 (catalysed by Idua)
5. (GlcA)2 (GlcN)1 (GlcNAc)1 (S)3 => (GlcA)2 (GlcN)1 (GlcNAc)1 (S)2 (catalysed by Sgsh)
6. (GlcA)2 (GlcN)1 (GlcNAc)1 (S)2 => (GlcA)2 (GlcNAc)2 (S)2 (catalysed by Hgsnat)
7. (GlcA)2 (GlcNAc)2 (S)2 => (GlcA)2 (GlcNAc)1 (S)2 (catalysed by Naglu)
8. (GlcA)2 (GlcNAc)1 (S)2 => (GlcA)2 (GlcNAc)1 (S)1 (catalysed by GeneProduct)
9. (GlcA)2 (GlcNAc)1 (S)1 => (GlcA)1 (GlcNAc)1 (S)1 (catalysed by Gusb)
10. (GlcA)1 (GlcNAc)1 (S)1 => (GlcA)1 (GlcNAc)1 (catalysed by Gns)
11. Keratan sulfate biosynthesis -> Keratan sulfate (dashed line)
12. Keratan sulfate => (Gal)2 (GlcNAc)2 (S)3 (catalysed by GeneProduct)
13. (Gal)2 (GlcNAc)2 (S)3 => (Gal)2 (GlcNAc)2 (S)2 (catalysed by Galns)
14. (Gal)2 (GlcNAc)2 (S)2 => (Gal)1 (GlcNAc)2 (S)2 (catalysed by Glb1)
15. (Gal)1 (GlcNAc)2 (S)2 => (Gal)1 (GlcNAc)2 (S)1 (catalysed by Gns)
16. (Gal)1 (GlcNAc)2 (S)2 => (Gal)1 (GlcNAc)1 (S)1 (catalysed by (Hexa, Hexb))
17. (Gal)1 (GlcNAc)2 (S)1 => (Gal)1 (GlcNAc)1 (S)1 (catalysed by (Hexa, Hexb))
18. Chondroitin sulfate biosynthesis -> Dermatan sulfate (dashed line)
19. Chondroitin sulfate biosynthesis -> Chondroitin sulfate (dashed line)
20. Dermatan sulfate => (GalNAc)2 (GlcA)1 (LIdoA)1 (S)3
21. (GalNAc)2 (GlcA)1 (LIdoA)1 (S)3 => (GalNAc)2 (GlcA)1 (LIdoA)1 (S)2 (catalysed by Ids)
22. (GalNAc)2 (GlcA)1 (LIdoA)1 (S)2 => (GalNAc)2 (GlcA)1 (S)2 (catalysed by Idua)
23. (GalNAc)2 (GlcA)1 (S)2 => (GalNAc)2 (GlcA)1 (S)1 (catalysed by Arsb)
24. (GalNAc)2 (GlcA)1 (S)2 => (GalNAc)1 (GlcA)1 (S)1 (catalysed by Hyal4)
25. (GalNAc)2 (GlcA)1 (S)1 => (GalNAc)1 (GlcA)1 (S)1 (catalysed by Hyal4)
26. Chondroitin sulfate => (GalNAc)2 (GlcA)1 (S)2
27. hyaluronan => (GlcA)2 (GlcNAc)2 (catalysed by (Hyal2, Hyal4, Hyal1))
28. (GlcA)2 (GlcNAc)2 => (GlcA)1 (GlcNAc)2 (catalysed by Gusb)
29. (GlcA)1 (GlcNAc)2 => (GlcA)1 (GlcNAc)1 (catalysed by GeneProduct)
30. Ids -> OMIM:309900 Mucopolysaccharidosis, Type II (dashed line)
31. Galns -> OMIM:253000 Mucopolysaccharidosis, Type IVA (dashed line)
32. Gusb -> OMIM:253220 Mucopolysaccharidosis, Type VII (dashed line)
33. Idua -> OMIM:607014 Hurler Syndrome (dashed line)
34. Glb1 -> OMIM:230500 Gm1-Gangliosidosis, Type I; OMIM:253010 Mucopolysaccharidosis, Type IVB (dashed line)
35. Sgsh -> OMIM:252900 Mucopolysaccharidosis, Type IIIA (dashed line)
36. Arsb -> OMIM:253200 Mucopolysaccharidosis, Type VI (dashed line)
37. Gns -> OMIM:252940 Mucopolysaccharidosis, Type IIID (dashed line)
38. Naglu -> OMIM:252920 Mucopolysaccharidosis, Type IIIB (dashed line)
39. GlcAbeta is linked to GlcNAcbeta (cleaved by Gusb)
40. GlcNAcbeta is linked to GlcAbeta (cleaved by GeneProduct)
41. GlcAbeta is linked to GlcNAc (cleaved by Gusb)
42. OMIM:253220 Mucopolysaccharidosis, Type VII -> Gusb (dashed line)
43. GlcNAcbeta is linked to S (cleaved by Arsb)
44. GlcNAcbeta is linked to GlcAbeta (cleaved by Hyal4)
45. GlcAbeta is linked to GalNAc (cleaved by Gusb)
46. GalNAc is linked to S (cleaved by Galns)
47. S is linked to Galbeta (inhibited by Galns)
48. Galbeta is linked to GalbetaGlcNAcbeta (inhibited by Glb1)
49. GalbetaGlcNAcbeta is linked to S (inhibited by Gns)
50. GalbetaGlcNAcbeta is linked to Galbeta (inhibited by (Hexa, Hexb))
51. Galbeta is linked to GlcNAcalpha (inhibited by Glb1)
52. GlcNAcalpha is linked to S (inhibited by Gns)
53. S is linked to IdoAbeta (inhibited by Ids)
54. IdoAbeta is linked to GlcNalpha (cleaved by Idua)
55. GlcNalpha is linked to GlcAbeta (cleaved by Naglu)
56. GlcAbeta is linked to GlcNAcalpha (cleaved by Gusb)
57. GlcNAcalpha is linked to GlcAalpha (cleaved by Naglu)
58. S is linked to GlcNalpha (cleaved by Sgsh)
59. S is linked to GlcAbeta
60. S is linked to GlcNAcalpha (cleaved by Gns)
61. IdoAbeta is linked to S (cleaved by Ids)
62. IdoAbeta is linked to GalNAcbeta (cleaved by Idua)
63. GalNAcbeta is linked to S (cleaved by Arsb)
64. GalNAcbeta is linked to GlcAbeta (cleaved by Hyal4)

Gene products (17): Gns, Hpse, Gusb, Arsb, Idua, Hexa, Hyal2, Sgsh, Ids, Galns, Hpse2, Hyal4, Glb1, Hyal1, Hgsnat, Naglu, Hexb

Small molecules: Dermatan sulfate, Keratan sulfate, hyaluronan, (GalNAc)1 (GlcA)1 (S)1, (GlcA)1 (GlcNAc)2, (GlcA)2 (GlcNAc)2, Heparan sulfate, (GalNAc)2 (GlcA)1 (LIdoA)1 (S)3, (GlcA)1 (GlcNAc)1, (GlcA)2 (GlcN)1 (GlcNAc)1 (LIdoA)1 (S)4, (GlcA)1 (GlcNAc)1 (S)1, (GalNAc)2 (GlcA)1 (S)2, (GalNAc)2 (GlcA)1 (LIdoA)1 (S)2, (GlcA)2 (GlcN)1 (GlcNAc)1 (LIdoA)1 (S)3, (GalNAc)2 (GlcA)1 (S)1, (GlcA)2 (GlcNAc)1 (S)1, Chondroitin sulfate, (GlcA)2 (GlcN)1 (GlcNAc)1 (S)3, (GlcA)2 (GlcN)1 (GlcNAc)1 (S)2, (GlcA)2 (GlcNAc)2 (S)2, (GlcA)2 (GlcNAc)1 (S)2, (Gal)2 (GlcNAc)2 (S)3, (Gal)2 (GlcNAc)2 (S)2, (Gal)1 (GlcNAc)2 (S)2, (Gal)1 (GlcNAc)2 (S)1, (Gal)1 (GlcNAc)1 (S)1

Pathway name: Glycosaminoglycan degradation
Mus musculus pathway, WikiPathways WP4815
This pathway was inferred from Homo sapiens pathway WP4815.gpml (WP4815_r141835) with a 93.0% conversion rate.
Classified as: mucopolysaccharidosis type IIIB; mucopolysaccharidosis VI; mucopolysaccharidosis Ih; mucopolysaccharidosis II; mucopolysaccharidosis III; mucopolysaccharidosis IV; mucopolysaccharidosis I; classic metabolic pathway; mucopolysaccharidosis; glycosaminoglycan degradation pathway

Taken from KEGG: Glycosaminoglycan degradation - Homo sapiens (human).

Some genes such as NAGZ could not be found, these have been left on the diagram as unannotated GeneProducts.

Linked with a dotted arrow to the GeneProduct nodes are diseases caused by mutation in the respective gene.

Diagram labels: Hyaluronan; Chondroitin sulfate; Heparan sulfate; Keratan sulfate; Dermatan sulfate
References:
- Ghiselli G et al. (2016) Drugs affecting glycosaminoglycan metabolism. Drug Discov Today. PMID 27217160
- Glycosaminoglycan degradation - Homo sapiens (human) KEGG. KEGG Pathway hsa00531